AGORA2 Corynebacterium ulcerans BR AD22: Glycerophospholipid metabolism
Organism: Corynebacterium ulcerans BR AD22
140 reactions and 40 genes.

reaction | equation | compartment | EC | gene rule | PMID
2-Acetyl-1-alkyl-sn-glycerol acetylhydrolase | 1-Alkyl-2-acetyl-sn-glycerol + H2O <=> 1-Alkyl-sn-glycerol + Acetate + H+ | cytosol | - | WP_013911336.1 | -
2-Acyl-1-(1-alkenyl)-sn-glycero-3-phosphate hydrolase | 2-Acyl-1-(1-Alkenyl)-Sn-Glycero-3-Phosphate + H2O <=> 1-Alkenyl-2-acylglycerol + 2 H+ + phosphate | cytosol | - | WP_013912325.1 | -
CDPcholine:1-alkenyl-2-acylglycerol cholinephosphotransferase | 1-Alkenyl-2-acylglycerol + CDPcholine <=> Choline plasmalogen + CMP + H+ | cytosol | - | WP_013911904.1 | -
myristoyl-1-acylglycerol-3-phosphate O-acyltransferase | 1-tetradecanoyl-sn-glycerol 3-phosphate + Tetradecanoyl-CoA (n-C14:0CoA) => CoA + 1,2-ditetradecanoyl-sn-glycerol 3-phosphate | cytosol | 2.3.1.51 | CULC22_RS11185 or WP_013911888.1 or CULC22_RS07750 or WP_013912549.1 | -
CDP-diacylglycerol synthetase (n-C14:0) | CTP + H+ + 1,2-ditetradecanoyl-sn-glycerol 3-phosphate => CDP-1,2-ditetradecanoylglycerol + Diphosphate | cytosol | 2.7.7.41 | WP_013911775.1 or CULC22_RS07175 | -
Phosphatidylglycerol synthase (n-C14:0) | CDP-1,2-ditetradecanoylglycerol + Glycerol 3-phosphate => CMP + H+ + Phosphatidylglycerophosphate (ditetradecanoyl, n-C14:0) | cytosol | 2.7.8.5 | CULC22_RS06550 or CULC22_RS06940 or WP_013911728.1 | -
palmitoyl-1-acylglycerol-3-phosphate O-acyltransferase | 1-hexadecanoyl-sn-glycerol 3-phosphate + Palmitoyl-CoA (n-C16:0CoA) => CoA + 1,2-dihexadecanoyl-sn-glycerol 3-phosphate | cytosol | 2.3.1.51 | WP_013911888.1 or CULC22_RS11185 or CULC22_RS07750 or WP_013912549.1 | -
CDP-diacylglycerol synthetase (n-C16:0) | CTP + H+ + 1,2-dihexadecanoyl-sn-glycerol 3-phosphate => CDP-1,2-dihexadecanoylglycerol + Diphosphate | cytosol | 2.7.7.41 | CULC22_RS07175 or WP_013911775.1 | -
Phosphatidylglycerol synthase (n-C16:0) | CDP-1,2-dihexadecanoylglycerol + Glycerol 3-phosphate => CMP + H+ + Phosphatidylglycerophosphate (dihexadecanoyl, n-C16:0) | cytosol | 2.7.8.5 | CULC22_RS06940 or WP_013911728.1 or CULC22_RS06550 | -
stearoyl-1-acylglycerol-3-phosphate O-acyltransferase | 1-octadecanoyl-sn-glycerol 3-phosphate + Stearoyl-CoA (n-C18:0CoA) => CoA + 1,2-dioctadecanoyl-sn-glycerol 3-phosphate | cytosol | 2.3.1.51 | WP_013911888.1 or CULC22_RS11185 or CULC22_RS07750 or WP_013912549.1 | -
CDP-diacylglycerol synthetase (n-C18:0) | CTP + H+ + 1,2-dioctadecanoyl-sn-glycerol 3-phosphate => CDP-1,2-dioctadecanoylglycerol + Diphosphate | cytosol | 2.7.7.41 | WP_013911775.1 or CULC22_RS07175 | -
Phosphatidylglycerol synthase (n-C18:0) | CDP-1,2-dioctadecanoylglycerol + Glycerol 3-phosphate => CMP + H+ + Phosphatidylglycerophosphate (dioctadecanoyl, n-C18:0) | cytosol | 2.7.8.5 | CULC22_RS06550 or WP_013911728.1 or CULC22_RS06940 | -
phosphatidylglycerol phosphate phosphatase (n-C18:0) | H2O + Phosphatidylglycerophosphate (dioctadecanoyl, n-C18:0) => Phosphatidylglycerol (dioctadecanoyl, n-C18:0) + phosphate | cytosol | 3.1.3.27 | - | -
stearoyl-cardiolipin synthase | 2 Phosphatidylglycerol (dioctadecanoyl, n-C18:0) <=> cardiolipin (tetraoctadecanoyl, n-C18:0) + Glycerol | cytosol | 2.7.8.- | CULC22_RS10430 | -
myristoyl-cardiolipin synthase | 2 Phosphatidylglycerol (ditetradecanoyl, n-C14:0) <=> cardiolipin (tetratetradecanoyl, n-C14:0) + Glycerol | cytosol | 2.7.8.- | CULC22_RS10430 | -
palmitoyl-cardiolipin synthase | 2 Phosphatidylglycerol (dihexadecanoyl, n-C16:0) <=> cardiolipin (tetrahexadecanoyl, n-C16:0) + Glycerol | cytosol | 2.7.8.- | CULC22_RS10430 | -
anteisopentadecanoyl-cardiolipin synthase | 2 Phosphatidylglycerol (12-methyl-tetradecanoyl, anteiso-C15) <=> cardiolipin (12-methyl-tetradecanoyl, anteiso-C15) + Glycerol | cytosol | 2.7.8.- | CULC22_RS10430 | -
anteisoheptadecanoyl-cardiolipin synthase | 2 Phosphatidylglycerol (14-methyl-hexadecanoyl, anteiso-C17) <=> cardiolipin (14-methyl-hexadecanoyl, anteiso-C17) + Glycerol | cytosol | 2.7.8.- | CULC22_RS10430 | -
isotetradecanoyl-cardiolipin synthase | 2 Phosphatidylglycerol (12-methyltridecanoyl, iso-C14) <=> cardiolipin (12-methyl-tridecanoyl, iso-C14) + Glycerol | cytosol | 2.7.8.- | CULC22_RS10430 | -
isopentadecanoyl-cardiolipin synthase | 2 Phosphatidylglycerol (13-methyltetradecanoyl, iso-C15) <=> cardiolipin (13-methyl-tetradecanoyl, iso-C15) + Glycerol | cytosol | 2.7.8.- | CULC22_RS10430 | -
isohexadecanoyl-cardiolipin synthase | 2 Phosphatidylglycerol (14-methylpentadecanoyl, iso-C16) <=> cardiolipin (14-methyl-pentadecanoyl, iso-C16) + Glycerol | cytosol | 2.7.8.- | CULC22_RS10430 | -
isoheptadecanoyl-cardiolipin synthase | 2 Phosphatidylglycerol (15-methyl-hexadecanoyl, iso-C17) <=> cardiolipin (15-methyl-hexadecanoyl, iso-C17) + Glycerol | cytosol | 2.7.8.- | CULC22_RS10430 | -
Glycerol dehydrogenase | Glycerol + NAD+ => glycerone + H+ + NADH | cytosol | 1.1.1.6 | CULC22_RS09520 or CULC22_RS09520 | -
Phosphatidylserine syntase (n-C18:0) | CDP-1,2-dioctadecanoylglycerol + L-serine => CMP + H+ + phosphatidylserine (dioctadecanoyl, n-C18:0) | cytosol | 2.7.8.8 | - | -
Phosphatidylserine decarboxylase (n-C18:0) | H+ + phosphatidylserine (dioctadecanoyl, n-C18:0) => CO2 + phosphatidylethanolamine (dioctadecanoyl, n-C18:0) | cytosol | 4.1.1.65 | - | -
anteisopentadecanoyl-1-acylglycerol-3-phosphate O-acyltransferase | 1-anteisopentadecanoyl-sn-glycerol 3-phosphate (12-methyl-tetradecanoyl, anteiso-C15) + fa4coa,Anteiso-C15:0 CoA Anteisopentadecanoyl-CoA => CoA + H+ + 1,2-dianteisopentadecanoyl-sn-glycerol 3-phosphate (12-methyl-tetradecanoyl, anteiso-C15) | cytosol | 2.3.1.51 | WP_013912549.1 or CULC22_RS07750 or WP_013911888.1 or CULC22_RS11185 | -
anteisopentadecanoyl-phosphatidate cytidylyltransferase | CTP + H+ + 1,2-dianteisopentadecanoyl-sn-glycerol 3-phosphate (12-methyl-tetradecanoyl, anteiso-C15) => CDP-1,2-dianteisopentadecanoylglycerol (12-methyl-tetradecanoyl, anteiso-C15) + Diphosphate | cytosol | 2.7.7.41 | CULC22_RS07175 or WP_013911775.1 | -
anteisopentadecanoyl-CDPdiacylglycerolsn-glycerol-3-phosphate 3-phosphatidyltransferase | CDP-1,2-dianteisopentadecanoylglycerol (12-methyl-tetradecanoyl, anteiso-C15) + Glycerol 3-phosphate => CMP + H+ + Phosphatidylglycerophosphate (12-methyl-tetradecanoyl, anteiso-C15) | cytosol | 2.7.8.5 | CULC22_RS06550 or WP_013911728.1 or CULC22_RS06940 | -
isotetradecanoyl-1-acylglycerol-3-phosphate O-acyltransferase | 1-isotetradecanoyl-sn-glycerol 3-phosphate (12-methyl-tridecanoyl, iso-C14) + fa1coa,Iso-C14:0 CoA Isotetradecanoyl-CoA => CoA + H+ + 1,2-diisotetradecanoyl-sn-glycerol 3-phosphate (12-methyl-tridecanoyl, iso-C14) | cytosol | 2.3.1.51 | WP_013911888.1 or CULC22_RS11185 or WP_013912549.1 or CULC22_RS07750 | -
isotetradecanoyl-phosphatidate cytidylyltransferase | CTP + H+ + 1,2-diisotetradecanoyl-sn-glycerol 3-phosphate (12-methyl-tridecanoyl, iso-C14) => CDP-1,2-diisotetradecanoylglycerol (12-methyl-tridecanoyl, iso-C14) + Diphosphate | cytosol | 2.7.7.41 | CULC22_RS07175 or WP_013911775.1 | -
isotetradecanoyl-CDPdiacylglycerolsn-glycerol-3-phosphate 3-phosphatidyltransferase | CDP-1,2-diisotetradecanoylglycerol (12-methyl-tridecanoyl, iso-C14) + Glycerol 3-phosphate => CMP + H+ + Phosphatidylglycerophosphate (12-methyltridecanoyl, iso-C14) | cytosol | 2.7.8.5 | CULC22_RS06550 or CULC22_RS06940 or WP_013911728.1 | -
isopentadecanoyl-1-acylglycerol-3-phosphate O-acyltransferase | 1-isopentadecanoyl-sn-glycerol 3-phosphate (13-methyl-tetradecanoyl, iso-C15) + fa3coa,Iso-C15:0 CoA Isopentadecanoyl-CoA => CoA + H+ + 1,2-diisopentadecanoyl-sn-glycerol 3-phosphate (13-methyl-tetradecanoyl, iso-C15) | cytosol | 2.3.1.51 | CULC22_RS11185 or WP_013911888.1 or CULC22_RS07750 or WP_013912549.1 | -
isopentadecanoyl-phosphatidate cytidylyltransferase | CTP + H+ + 1,2-diisopentadecanoyl-sn-glycerol 3-phosphate (13-methyl-tetradecanoyl, iso-C15) => CDP-1,2-diisopentadecanoylglycerol (13-methyl-tetradecanoyl, iso-C15) + Diphosphate | cytosol | 2.7.7.41 | WP_013911775.1 or CULC22_RS07175 | -
isopentadecanoyl-CDPdiacylglycerolsn-glycerol-3-phosphate 3-phosphatidyltransferase | CDP-1,2-diisopentadecanoylglycerol (13-methyl-tetradecanoyl, iso-C15) + Glycerol 3-phosphate => CMP + H+ + Phosphatidylglycerophosphate (13-methyltetradecanoyl, iso-C15) | cytosol | 2.7.8.5 | CULC22_RS06550 or WP_013911728.1 or CULC22_RS06940 | -
isohexadecanoyl-1-acylglycerol-3-phosphate O-acyltransferase | 1-isohexadecanoyl-sn-glycerol 3-phosphate (14-methyl-pentadecanoyl, iso-C16) + fa6coa,Iso-C16:0 CoA Isohexadecanoyl-CoA => CoA + H+ + 1,2-diisohexadecanoyl-sn-glycerol 3-phosphate (14-methyl-pentadecanoyl, iso-C16) | cytosol | 2.3.1.51 | CULC22_RS11185 or WP_013911888.1 or WP_013912549.1 or CULC22_RS07750 | -
isohexadecanoyl-phosphatidate cytidylyltransferase | CTP + H+ + 1,2-diisohexadecanoyl-sn-glycerol 3-phosphate (14-methyl-pentadecanoyl, iso-C16) => CDP-1,2-diisohexadecanoylglycerol (14-methyl-pentadecanoyl, iso-C16) + Diphosphate | cytosol | 2.7.7.41 | WP_013911775.1 or CULC22_RS07175 | -
isohexadecanoyl-CDPdiacylglycerolsn-glycerol-3-phosphate 3-phosphatidyltransferase | CDP-1,2-diisohexadecanoylglycerol (14-methyl-pentadecanoyl, iso-C16) + Glycerol 3-phosphate => CMP + H+ + Phosphatidylglycerophosphate (14-methylpentadecanoyl, iso-C16) | cytosol | 2.7.8.5 | CULC22_RS06550 or CULC22_RS06940 or WP_013911728.1 | -
1-tetradecanoyl-sn-glycerol 3-phosphate O-acyltransferase (n-C12:0) | 1-acyl-sn-glycerol 3-phosphate(2-) + Dodecanoyl-ACP (n-C12:0ACP) => acyl carrier protein + 1,2-didodecanoyl-sn-glycerol 3-phosphate | cytosol | 2.3.1.51 | CULC22_RS07750 or WP_013912549.1 or WP_013911888.1 or CULC22_RS11185 | -
CDP-diacylglycerol synthetase (n-C12:0) | CTP + H+ + 1,2-didodecanoyl-sn-glycerol 3-phosphate => CDP-1,2-didodecanoylglycerol + Diphosphate | cytosol | 2.7.7.41 | WP_013911775.1 or CULC22_RS07175 | -
Phosphatidylglycerol synthase (n-C12:0) | CDP-1,2-didodecanoylglycerol + Glycerol 3-phosphate => CMP + H+ + Phosphatidylglycerophosphate (didodecanoyl, n-C12:0) | cytosol | 2.7.8.5 | CULC22_RS06550 or CULC22_RS06940 or WP_013911728.1 | -
1-tetradecanoyl-sn-glycerol 3-phosphate O-acyltransferase (n-C14:0) | 1-tetradecanoyl-sn-glycerol 3-phosphate + Myristoyl-ACP (n-C14:0ACP) => acyl carrier protein + 1,2-ditetradecanoyl-sn-glycerol 3-phosphate | cytosol | 2.3.1.51 | CULC22_RS11185 or WP_013911888.1 or CULC22_RS07750 or WP_013912549.1 | -
1-tetradec-7-enoyl-sn-glycerol 3-phosphate O-acyltransferase (n-C14:1) | 1-tetradec-7-enoyl-sn-glycerol 3-phosphate + cis-tetradec-7-enoyl-[acyl-carrier protein] (n-C14:1) => acyl carrier protein + 1,2-ditetradec-7-enoyl-sn-glycerol 3-phosphate | cytosol | 2.3.1.51 | CULC22_RS07750 or WP_013912549.1 or WP_013911888.1 or CULC22_RS11185 | -
CDP-diacylglycerol synthetase (n-C14:1) | CTP + H+ + 1,2-ditetradec-7-enoyl-sn-glycerol 3-phosphate => CDP-1,2-ditetradec-7-enoylglycerol + Diphosphate | cytosol | 2.7.7.41 | WP_013911775.1 or CULC22_RS07175 | -
Phosphatidylglycerol synthase (n-C14:1) | CDP-1,2-ditetradec-7-enoylglycerol + Glycerol 3-phosphate => CMP + H+ + Phosphatidylglycerophosphate (ditetradec-7-enoyl, n-C14:1) | cytosol | 2.7.8.5 | CULC22_RS06940 or WP_013911728.1 or CULC22_RS06550 | -
1-hexadecanoyl-sn-glycerol 3-phosphate O-acyltransferase (n-C16:0) | 1-hexadecanoyl-sn-glycerol 3-phosphate + Palmitoyl-ACP (n-C16:0ACP) => acyl carrier protein + 1,2-dihexadecanoyl-sn-glycerol 3-phosphate | cytosol | 2.3.1.51 | CULC22_RS07750 or WP_013912549.1 or CULC22_RS11185 or WP_013911888.1 | -
1-hexadec-7-enoyl-sn-glycerol 3-phosphate O-acyltransferase (n-C16:1) | 1-hexadec-9-enoyl-sn-glycerol 3-phosphate + cis-hexadec-9-enoyl-[acyl-carrier protein] (n-C16:1) => acyl carrier protein + 1,2-dihexadec-9-enoyl-sn-glycerol 3-phosphate | cytosol | 2.3.1.51 | WP_013912549.1 or CULC22_RS07750 or WP_013911888.1 or CULC22_RS11185 | -
CDP-diacylglycerol synthetase (n-C16:1) | CTP + H+ + 1,2-dihexadec-9-enoyl-sn-glycerol 3-phosphate => CDP-1,2-dihexadec-9-enoylglycerol + Diphosphate | cytosol | 2.7.7.41 | CULC22_RS07175 or WP_013911775.1 | -
Phosphatidylglycerol synthase (n-C16:1) | CDP-1,2-dihexadec-9-enoylglycerol + Glycerol 3-phosphate => CMP + H+ + Phosphatidylglycerophosphate (dihexadec-9-enoyl, n-C16:1) | cytosol | 2.7.8.5 | CULC22_RS06940 or WP_013911728.1 or CULC22_RS06550 | -
1-octadecanoyl-sn-glycerol 3-phosphate O-acyltransferase (n-C18:0) | 1-octadecanoyl-sn-glycerol 3-phosphate + Octadecanoyl-ACP (n-C18:0ACP) => acyl carrier protein + 1,2-dioctadecanoyl-sn-glycerol 3-phosphate | cytosol | 2.3.1.51 | WP_013911888.1 or CULC22_RS11185 or WP_013912549.1 or CULC22_RS07750 | -
1-octadec-7-enoyl-sn-glycerol 3-phosphate O-acyltransferase (n-C18:1) | 1-octadec-11-enoyl-sn-glycerol 3-phosphate + cis-octadec-11-enoyl-[acyl-carrier protein] (n-C18:1) => acyl carrier protein + 1,2-dioctadec-11-enoyl-sn-glycerol 3-phosphate | cytosol | 2.3.1.51 | WP_013912549.1 or CULC22_RS07750 or WP_013911888.1 or CULC22_RS11185 | -
CDP-diacylglycerol synthetase (n-C18:1) | CTP + H+ + 1,2-dioctadec-11-enoyl-sn-glycerol 3-phosphate => CDP-1,2-dioctadec-11-enoylglycerol + Diphosphate | cytosol | 2.7.7.41 | CULC22_RS07175 or WP_013911775.1 | -
Phosphatidylglycerol synthase (n-C18:1) | CDP-1,2-dioctadec-11-enoylglycerol + Glycerol 3-phosphate => CMP + H+ + Phosphatidylglycerophosphate (dioctadec-11-enoyl, n-C18:1) | cytosol | 2.7.8.5 | CULC22_RS06940 or WP_013911728.1 or CULC22_RS06550 | -
N-Acyl-L-amino-acid amidohydrolase | N-Acyl-L-amino acid + H2O <=> R total + H+ + L-2-Amino acid | cytosol | - | WP_013911209.1 | -
6-carboxyhexanoate-CoA ligase | ATP + CoA + Pimelate => AMP + Pimeloyl-CoA + Diphosphate | cytosol | 6.2.1.14 | - | -
diacylglycerol kinase (n-C12:0) | 1,2-Diacyl-sn-glycerol (didodecanoyl, n-C12:0) + ATP => ADP + H+ + 1,2-didodecanoyl-sn-glycerol 3-phosphate | cytosol | 2.7.1.107 | WP_013912236.1 or WP_013911061.1 | -
diacylglycerol kinase (n-C14:0) | 1,2-Diacyl-sn-glycerol (ditetradecanoyl, n-C14:0) + ATP => ADP + H+ + 1,2-ditetradecanoyl-sn-glycerol 3-phosphate | cytosol | 2.7.1.107 | WP_013912236.1 or WP_013911061.1 | -
diacylglycerol kinase (n-C14:1) | 1,2-Diacyl-sn-glycerol (ditetradec-7-enoyl, n-C14:1) + ATP => ADP + H+ + 1,2-ditetradec-7-enoyl-sn-glycerol 3-phosphate | cytosol | 2.7.1.107 | WP_013911061.1 or WP_013912236.1 | -
diacylglycerol kinase (n-C16:0) | 1,2-Diacyl-sn-glycerol (dihexadecanoyl, n-C16:0) + ATP => ADP + H+ + 1,2-dihexadecanoyl-sn-glycerol 3-phosphate | cytosol | 2.7.1.107 | WP_013912236.1 or WP_013911061.1 | -
diacylglycerol kinase (n-C16:1) | 1,2-Diacyl-sn-glycerol (dihexadec-9-enoyl, n-C16:1) + ATP => ADP + H+ + 1,2-dihexadec-9-enoyl-sn-glycerol 3-phosphate | cytosol | 2.7.1.107 | WP_013912236.1 or WP_013911061.1 | -
diacylglycerol kinase (n-C18:0) | 1,2-Diacyl-sn-glycerol (dioctadecanoyl, n-C18:0) + ATP => ADP + H+ + 1,2-dioctadecanoyl-sn-glycerol 3-phosphate | cytosol | 2.7.1.107 | WP_013911061.1 or WP_013912236.1 | -
diacylglycerol kinase (n-C18:1) | 1,2-Diacyl-sn-glycerol (dioctadec-11-enoyl, n-C18:1) + ATP => ADP + H+ + 1,2-dioctadec-11-enoyl-sn-glycerol 3-phosphate | cytosol | 2.7.1.107 | WP_013912236.1 or WP_013911061.1 | -
Ethanolamine-Phosphate Cytidylyltransferase | (2-Aminoethyl)phosphonate + CTP + H+ => CMP-2-aminoethylphosphonate + Diphosphate | cytosol | 2.7.7.14 | CULC22_RS08785 | -
Glycerophosphodiester Phosphodiesterase (Glycerophosphocholine) | sn-Glycero-3-phosphocholine + H2O => Choline + Glycerol 3-phosphate + H+ | cytosol | 3.1.4.2, 3.1.4.46 | CULC22_RS11145 or WP_013912541.1 or WP_013912564.1 or WP_013911108.1 or CULC22_RS11260 | -
Choline dehydrogenase (NADP) | Choline + NADP+ <=> betaine aldehyde + H+ + NADPH | cytosol | - | CULC22_RS10745 or WP_042891708.1 | -
anteisoheptadecanoyl-glycerol-3-phosphate O-acyltransferase | fa12coa,Anteiso-C17:0 CoA Anteisoheptadecanoyl-CoA + Glycerol 3-phosphate => 1-anteisoheptadecanoyl-sn-glycerol 3-phosphate (14-methyl-hexadecanoyl, anteiso-C17) + CoA | cytosol | 2.3.1.15 | - | -
anteisoheptadecanoyl-1-acylglycerol-3-phosphate O-acyltransferase | 1-anteisoheptadecanoyl-sn-glycerol 3-phosphate (14-methyl-hexadecanoyl, anteiso-C17) + fa12coa,Anteiso-C17:0 CoA Anteisoheptadecanoyl-CoA => CoA + 1,2-dianteisoheptadecanoyl-sn-glycerol 3-phosphate (14-methyl-hexadecanoyl, anteiso-C17) | cytosol | 2.3.1.51 | CULC22_RS11185 or WP_013911888.1 or CULC22_RS07750 or WP_013912549.1 | -
anteisoheptadecanoyl-phosphatidate cytidylyltransferase | CTP + H+ + 1,2-dianteisoheptadecanoyl-sn-glycerol 3-phosphate (14-methyl-hexadecanoyl, anteiso-C17) => CDP-1,2-dianteisoheptadecanoylglycerol (14-methyl-hexadecanoyl, anteiso-C17) + Diphosphate | cytosol | 2.7.7.41 | WP_013911775.1 or CULC22_RS07175 | -
anteisoheptadecanoyl-CDPdiacylglycerolsn-glycerol-3-phosphate 3-phosphatidyltransferase | CDP-1,2-dianteisoheptadecanoylglycerol (14-methyl-hexadecanoyl, anteiso-C17) + Glycerol 3-phosphate => CMP + H+ + Phosphatidylglycerophosphate (14-methyl-hexadecanoyl, anteiso-C17) | cytosol | 2.7.8.5 | CULC22_RS06940 or WP_013911728.1 or CULC22_RS06550 | -
anteisoheptadecanoyl-Phosphatidylglycerophosphate phosphohydrolase | H2O + Phosphatidylglycerophosphate (14-methyl-hexadecanoyl, anteiso-C17) => Phosphatidylglycerol (14-methyl-hexadecanoyl, anteiso-C17) + phosphate | cytosol | 3.1.3.27 | - | -
anteisoheptadecanoyl-CDPdiacylglycerol-serine O-phosphatidyltransferase | CDP-1,2-dianteisoheptadecanoylglycerol (14-methyl-hexadecanoyl, anteiso-C17) + L-serine => CMP + H+ + Phosphatidylserine (14-methyl-hexadecanoyl, anteiso-C17) | cytosol | 2.7.8.8 | - | -
anteisoheptadecanoyl-phosphatidylserine decarboxylase | H+ + Phosphatidylserine (14-methyl-hexadecanoyl, anteiso-C17) => CO2 + Phosphatidylethanolamine (14-methyl-hexadecanoyl, anteiso-C17) | cytosol | 4.1.1.65 | - | -
isoheptadecanoyl-glycerol-3-phosphate O-acyltransferase | Glycerol 3-phosphate + fa11coa, Iso-C17:0 CoA Isoheptadecanoyl-CoA => 1-isoheptadecanoyl-sn-glycerol 3-phosphate (15-methyl-hexadecanoyl, iso-C17) + CoA | cytosol | 2.3.1.15 | - | -
isoheptadecanoyl-1-acylglycerol-3-phosphate O-acyltransferase | 1-isoheptadecanoyl-sn-glycerol 3-phosphate (15-methyl-hexadecanoyl, iso-C17) + fa11coa, Iso-C17:0 CoA Isoheptadecanoyl-CoA => CoA + 1,2-diisoheptadecanoyl-sn-glycerol 3-phosphate (15-methyl-hexadecanoyl, iso-C17) | cytosol | 2.3.1.51 | CULC22_RS07750 or WP_013912549.1 or CULC22_RS11185 or WP_013911888.1 | -
isoheptadecanoyl-phosphatidate cytidylyltransferase | CTP + H+ + 1,2-diisoheptadecanoyl-sn-glycerol 3-phosphate (15-methyl-hexadecanoyl, iso-C17) => CDP-1,2-diisoheptadecanoylglycerol (15-methyl-hexadecanoyl, iso-C17) + Diphosphate | cytosol | 2.7.7.41 | CULC22_RS07175 or WP_013911775.1 | -
isoheptadecanoyl-CDPdiacylglycerolsn-glycerol-3-phosphate 3-phosphatidyltransferase | CDP-1,2-diisoheptadecanoylglycerol (15-methyl-hexadecanoyl, iso-C17) + Glycerol 3-phosphate => CMP + H+ + Phosphatidylglycerophosphate (15-methyl-hexadecanoyl, iso-C17) | cytosol | 2.7.8.5 | CULC22_RS06940 or WP_013911728.1 or CULC22_RS06550 | -
isoheptadecanoyl-Phosphatidylglycerophosphate phosphohydrolase | H2O + Phosphatidylglycerophosphate (15-methyl-hexadecanoyl, iso-C17) => Phosphatidylglycerol (15-methyl-hexadecanoyl, iso-C17) + phosphate | cytosol | 3.1.3.27 | - | -
isoheptadecanoyl-CDPdiacylglycerol-serine O-phosphatidyltransferase | CDP-1,2-diisoheptadecanoylglycerol (15-methyl-hexadecanoyl, iso-C17) + L-serine => CMP + H+ + Phosphatidylserine (15-methyl-hexadecanoyl, iso-C17) | cytosol | 2.7.8.8 | - | -
isoheptadecanoyl-phosphatidylserine decarboxylase | H+ + Phosphatidylserine (15-methyl-hexadecanoyl, iso-C17) => CO2 + Phosphatidylethanolamine (15-methyl-hexadecanoyl, iso-C17) | cytosol | 4.1.1.65 | - | -
glycerol-3-phosphate cytidylyltransferase | CTP + Glycerol 3-phosphate + H+ => CDPglycerol + Diphosphate | cytosol | 2.7.7.39 | - | -
Glycerol-3-Phosphate Dehydrogenase (NAD) | Glycerol 3-phosphate + NAD+ <=> Dihydroxyacetone phosphate + H+ + NADH | cytosol | 1.1.1.94 | CULC22_RS04940 or CULC22_RS04940 | -
Alkaline Phosphatase | Dihydroxyacetone phosphate + H2O => glycerone + phosphate | cytosol | 3.1.3.1 | WP_013912525.1 | -
glycerol-3-phosphate dehydrogenase (NADP) | Glycerol 3-phosphate + NADP+ => Dihydroxyacetone phosphate + H+ + NADPH | cytosol | 1.1.1.94 | CULC22_RS04940 or CULC22_RS04940 | -
glycerol-3-phosphate dehydrogenase (ubiquinone-8) | Glycerol 3-phosphate + Ubiquinone-8 => Dihydroxyacetone phosphate + Ubiquinol-8 | cytosol | 1.1.99.5 | WP_049781495.1 or WP_013912442.1 or CULC22_RS10635 | -
glycerol 3 phosphate dehydrogenase FAD irreversible | FAD + Glycerol 3-phosphate => Dihydroxyacetone phosphate + FADH2 | cytosol | - | WP_013912442.1 or WP_049781495.1 or CULC22_RS10635 | -
Phosphatidylcholine:Sterol O-Acyltransferase | cholesterol + Phosphatidylcholine => lysophosphatidylcholine + cholesterol ester | cytosol | 2.3.1.43 | WP_013911653.1 or CULC22_RS06530 | -
Lysolecithin 2,3-acylmutase | 2-Acyl-Sn-Glycero-3-Phosphocholine <=> lysophosphatidylcholine | cytosol | - | WP_013910841.1 or CULC22_RS02310 | -
anteisoheptadecanoyl-Diacylglycerol kinase | 1,2-Dianteisoheptadecanoyl-sn-glycerol + ATP => ADP + H+ + 1,2-dianteisoheptadecanoyl-sn-glycerol 3-phosphate (14-methyl-hexadecanoyl, anteiso-C17) | cytosol | 2.7.1.107 | WP_013911061.1 or WP_013912236.1 | -
anteisopentadecanoyl-Diacylglycerol kinase | 1,2-Dianteisopentadecanoyl-sn-glycerol + ATP => ADP + H+ + 1,2-dianteisopentadecanoyl-sn-glycerol 3-phosphate (12-methyl-tetradecanoyl, anteiso-C15) | cytosol | 2.7.1.107 | WP_013911061.1 or WP_013912236.1 | -
isoheptadecanoyl-Diacylglycerol kinase | 1,2-Diisoheptadecanoyl-sn-glycerol + ATP => ADP + H+ + 1,2-diisoheptadecanoyl-sn-glycerol 3-phosphate (15-methyl-hexadecanoyl, iso-C17) | cytosol | 2.7.1.107 | WP_013912236.1 or WP_013911061.1 | -
isohexadecanoyl-Diacylglycerol kinase | 1,2-Diisohexadecanoyl-sn-glycerol + ATP => ADP + H+ + 1,2-diisohexadecanoyl-sn-glycerol 3-phosphate (14-methyl-pentadecanoyl, iso-C16) | cytosol | 2.7.1.107 | WP_013912236.1 or WP_013911061.1 | -
isopentadecanoyl-Diacylglycerol kinase | 1,2-Diisopentadecanoyl-sn-glycerol + ATP => ADP + H+ + 1,2-diisopentadecanoyl-sn-glycerol 3-phosphate (13-methyl-tetradecanoyl, iso-C15) | cytosol | 2.7.1.107 | WP_013912236.1 or WP_013911061.1 | -
isotetradecanoyl-Diacylglycerol kinase | 1,2-Diisotetradecanoyl-sn-glycerol + ATP => ADP + H+ + 1,2-diisotetradecanoyl-sn-glycerol 3-phosphate (12-methyl-tridecanoyl, iso-C14) | cytosol | 2.7.1.107 | WP_013912236.1 or WP_013911061.1 | -
Lysophospholipase L1 (2-acylglycerophosphotidate, n-C12:0) | 1-acyl-sn-glycerol 3-phosphate(2-) + H2O => laurate + Glycerol 3-phosphate + H+ | cytosol | 3.1.1.5 | CULC22_RS10165 | -
Lysophospholipase L1 (2-acylglycerophosphotidate, n-C14:0) | 1-tetradecanoyl-sn-glycerol 3-phosphate + H2O => Glycerol 3-phosphate + H+ + tetradecanoate (n-C14:0) | cytosol | 3.1.1.5 | CULC22_RS10165 | -
Lysophospholipase L1 (2-acylglycerophosphotidate, n-C14:1) | 1-tetradec-7-enoyl-sn-glycerol 3-phosphate + H2O => Glycerol 3-phosphate + H+ + tetradecenoate (n-C14:1) | cytosol | 3.1.1.5 | CULC22_RS10165 | -
Lysophospholipase L1 (2-acylglycerophosphotidate, n-C16:0) | 1-hexadecanoyl-sn-glycerol 3-phosphate + H2O => Glycerol 3-phosphate + H+ + Hexadecanoate (n-C16:0) | cytosol | 3.1.1.5 | CULC22_RS10165 | -
Lysophospholipase L1 (2-acylglycerophosphotidate, n-C16:1) | 1-hexadec-9-enoyl-sn-glycerol 3-phosphate + H2O => Glycerol 3-phosphate + H+ + Hexadecenoate (n-C16:1) | cytosol | 3.1.1.5 | CULC22_RS10165 | -
Lysophospholipase L1 (2-acylglycerophosphotidate, n-C18:0) | 1-octadecanoyl-sn-glycerol 3-phosphate + H2O => Glycerol 3-phosphate + H+ + octadecanoate (n-C18:0) | cytosol | 3.1.1.5 | CULC22_RS10165 | -
Lysophospholipase L1 (2-acylglycerophosphotidate, n-C18:1) | 1-octadec-11-enoyl-sn-glycerol 3-phosphate + H2O => Glycerol 3-phosphate + H+ + octadecenoate (n-C18:1) | cytosol | 3.1.1.5 | CULC22_RS10165 | -
Lysophospholipase L1 (2-acylglycerophosphoethanolamine, n-C12:0) | 1-Acyl-sn-glycero-3-phosphoethanolamine (n-C12:0) + H2O => laurate + sn-Glycero-3-phosphoethanolamine + H+ | cytosol | 3.1.1.5 | CULC22_RS10165 | -
Glycerophosphodiester phosphodiesterase (Glycerophosphoethanolamine) | sn-Glycero-3-phosphoethanolamine + H2O => Ethanolamine + Glycerol 3-phosphate + H+ | cytosol | 3.1.4.46 | WP_013911108.1 or CULC22_RS11260 or CULC22_RS11145 or WP_013912541.1 or WP_013912564.1 | -
Lysophospholipase L1 (2-acylglycerophosphoethanolamine, n-C14:0) | 1-Acyl-sn-glycero-3-phosphoethanolamine (n-C14:0) + H2O => sn-Glycero-3-phosphoethanolamine + H+ + tetradecanoate (n-C14:0) | cytosol | 3.1.1.5 | CULC22_RS10165 | -
Lysophospholipase L1 (2-acylglycerophosphoethanolamine, n-C14:1) | 1-Acyl-sn-glycero-3-phosphoethanolamine (n-C14:1) + H2O => sn-Glycero-3-phosphoethanolamine + H+ + tetradecenoate (n-C14:1) | cytosol | 3.1.1.5 | CULC22_RS10165 | -
Lysophospholipase L1 (2-acylglycerophosphoethanolamine, n-C16:0) | 1-Acyl-sn-glycero-3-phosphoethanolamine (n-C16:0) + H2O => sn-Glycero-3-phosphoethanolamine + H+ + Hexadecanoate (n-C16:0) | cytosol | 3.1.1.5 | CULC22_RS10165 | -
Lysophospholipase L1 (2-acylglycerophosphoethanolamine, n-C16:1) | 1-Acyl-sn-glycero-3-phosphoethanolamine (n-C16:1) + H2O => sn-Glycero-3-phosphoethanolamine + H+ + Hexadecenoate (n-C16:1) | cytosol | 3.1.1.5 | CULC22_RS10165 | -
Lysophospholipase L1 (2-acylglycerophosphoethanolamine, n-C18:0) | 1-Acyl-sn-glycero-3-phosphoethanolamine (n-C18:0) + H2O => sn-Glycero-3-phosphoethanolamine + H+ + octadecanoate (n-C18:0) | cytosol | 3.1.1.5 | CULC22_RS10165 | -
Lysophospholipase L1 (2-acylglycerophosphoethanolamine, n-C18:1) | 1-Acyl-sn-glycero-3-phosphoethanolamine (n-C18:1) + H2O => sn-Glycero-3-phosphoethanolamine + H+ + octadecenoate (n-C18:1) | cytosol | 3.1.1.5 | CULC22_RS10165 | -
Lysophospholipase L1 (2-acylglycerophosphoglycerol, n-C12:0) | 1-Acyl-sn-glycero-3-phosphoglycerol (n-C12:0) + H2O => laurate + Glycerophosphoglycerol + H+ | cytosol | 3.1.1.5 | CULC22_RS10165 | -
Glycerophosphodiester phosphodiesterase (Glycerophosphoglycerol) | Glycerophosphoglycerol + H2O => Glycerol 3-phosphate + Glycerol + H+ | cytosol | 3.1.4.46 | WP_013911108.1 or CULC22_RS11260 or WP_013912541.1 or CULC22_RS11145 or WP_013912564.1 | -
Lysophospholipase L1 (2-acylglycerophosphoglycerol, n-C14:0) | 1-Acyl-sn-glycero-3-phosphoglycerol (n-C14:0) + H2O => Glycerophosphoglycerol + H+ + tetradecanoate (n-C14:0) | cytosol | 3.1.1.5 | CULC22_RS10165 | -
Lysophospholipase L1 (2-acylglycerophosphoglycerol, n-C14:1) | 1-Acyl-sn-glycero-3-phosphoglycerol (n-C14:1) + H2O => Glycerophosphoglycerol + H+ + tetradecenoate (n-C14:1) | cytosol | 3.1.1.5 | CULC22_RS10165 | -
Lysophospholipase L1 (2-acylglycerophosphoglycerol, n-C16:0) | 1-Acyl-sn-glycero-3-phosphoglycerol (n-C16:0) + H2O => Glycerophosphoglycerol + H+ + Hexadecanoate (n-C16:0) | cytosol | 3.1.1.5 | CULC22_RS10165 | -
Lysophospholipase L1 (2-acylglycerophosphoglycerol, n-C16:1) | 1-Acyl-sn-glycero-3-phosphoglycerol (n-C16:1) + H2O => Glycerophosphoglycerol + H+ + Hexadecenoate (n-C16:1) | cytosol | 3.1.1.5 | CULC22_RS10165 | -
Lysophospholipase L1 (2-acylglycerophosphoglycerol, n-C18:0) | 1-Acyl-sn-glycero-3-phosphoglycerol (n-C18:0) + H2O => Glycerophosphoglycerol + H+ + octadecanoate (n-C18:0) | cytosol | 3.1.1.5 | CULC22_RS10165 | -
Lysophospholipase L1 (2-acylglycerophosphoglycerol, n-C18:1) | 1-Acyl-sn-glycero-3-phosphoglycerol (n-C18:1) + H2O => Glycerophosphoglycerol + H+ + octadecenoate (n-C18:1) | cytosol | 3.1.1.5 | CULC22_RS10165 | -
Lysophospholipase L2 (2-acylglycerophosphotidate, n-C12:0) | 2-dodecanoyl-sn-glycerol 3-phosphate + H2O => laurate + Glycerol 3-phosphate + 2 H+ | cytosol | 3.1.1.5 | CULC22_RS10165 | -
Lysophospholipase L2 (2-acylglycerophosphotidate, n-C14:0) | 2-tetradecanoyl-sn-glycerol 3-phosphate + H2O => Glycerol 3-phosphate + 2 H+ + tetradecanoate (n-C14:0) | cytosol | 3.1.1.5 | CULC22_RS10165 | -
Lysophospholipase L2 (2-acylglycerophosphotidate, n-C14:1) | 2-tetradec-7-enoyl-sn-glycerol 3-phosphate + H2O => Glycerol 3-phosphate + 2 H+ + tetradecenoate (n-C14:1) | cytosol | 3.1.1.5 | CULC22_RS10165 | -
Lysophospholipase L2 (2-acylglycerophosphotidate, n-C16:0) | 2-hexadecanoyl-sn-glycerol 3-phosphate + H2O => Glycerol 3-phosphate + 2 H+ + Hexadecanoate (n-C16:0) | cytosol | 3.1.1.5 | CULC22_RS10165 | -
Lysophospholipase L2 (2-acylglycerophosphotidate, n-C16:1) | 2-hexadec-9-enoyl-sn-glycerol 3-phosphate + H2O => Glycerol 3-phosphate + 2 H+ + Hexadecenoate (n-C16:1) | cytosol | 3.1.1.5 | CULC22_RS10165 | -
Lysophospholipase L2 (2-acylglycerophosphotidate, n-C18:0) | 2-octadecanoyl-sn-glycerol 3-phosphate + H2O => Glycerol 3-phosphate + 2 H+ + octadecanoate (n-C18:0) | cytosol | 3.1.1.5 | CULC22_RS10165 | -
Lysophospholipase L2 (2-acylglycerophosphotidate, n-C18:1) | 2-octadec-11-enoyl-sn-glycerol 3-phosphate + H2O => Glycerol 3-phosphate + 2 H+ + octadecenoate (n-C18:1) | cytosol | 3.1.1.5 | CULC22_RS10165 | -
Lysophospholipase L2 (2-acylglycerophosphoethanolamine, n-C12:0) | 2-Acyl-sn-glycero-3-phosphoethanolamine (n-C12:0) + H2O => laurate + sn-Glycero-3-phosphoethanolamine + H+ | cytosol | 3.1.1.5 | CULC22_RS10165 | -
Lysophospholipase L2 (2-acylglycerophosphoethanolamine, n-C14:0) | 2-Acyl-sn-glycero-3-phosphoethanolamine (n-C14:0) + H2O => sn-Glycero-3-phosphoethanolamine + H+ + tetradecanoate (n-C14:0) | cytosol | 3.1.1.5 | CULC22_RS10165 | -
Lysophospholipase L2 (2-acylglycerophosphoethanolamine, n-C14:1) | 2-Acyl-sn-glycero-3-phosphoethanolamine (n-C14:1) + H2O => sn-Glycero-3-phosphoethanolamine + H+ + tetradecenoate (n-C14:1) | cytosol | 3.1.1.5 | CULC22_RS10165 | -
Lysophospholipase L2 (2-acylglycerophosphoethanolamine, n-C16:0) | 2-Acyl-sn-glycero-3-phosphoethanolamine (n-C16:0) + H2O => sn-Glycero-3-phosphoethanolamine + H+ + Hexadecanoate (n-C16:0) | cytosol | 3.1.1.5 | CULC22_RS10165 | -
Lysophospholipase L2 (2-acylglycerophosphoethanolamine, n-C16:1) | 2-Acyl-sn-glycero-3-phosphoethanolamine (n-C16:1) + H2O => sn-Glycero-3-phosphoethanolamine + H+ + Hexadecenoate (n-C16:1) | cytosol | 3.1.1.5 | CULC22_RS10165 | -
Lysophospholipase L2 (2-acylglycerophosphoethanolamine, n-C18:0) | 2-Acyl-sn-glycero-3-phosphoethanolamine (n-C18:0) + H2O => sn-Glycero-3-phosphoethanolamine + H+ + octadecanoate (n-C18:0) | cytosol | 3.1.1.5 | CULC22_RS10165 | -
Lysophospholipase L2 (2-acylglycerophosphoethanolamine, n-C18:1) | 2-Acyl-sn-glycero-3-phosphoethanolamine (n-C18:1) + H2O => sn-Glycero-3-phosphoethanolamine + H+ + octadecenoate (n-C18:1) | cytosol | 3.1.1.5 | CULC22_RS10165 | -
Lysophospholipase L2 (2-acylglycerophosphoglycerol, n-C12:0) | 2-Acyl-sn-glycero-3-phosphoglycerol (n-C12:0) + H2O => laurate + Glycerophosphoglycerol + H+ | cytosol | 3.1.1.5 | CULC22_RS10165 | -
Lysophospholipase L2 (2-acylglycerophosphoglycerol, n-C14:0) | 2-Acyl-sn-glycero-3-phosphoglycerol (n-C14:0) + H2O => Glycerophosphoglycerol + H+ + tetradecanoate (n-C14:0) | cytosol | 3.1.1.5 | CULC22_RS10165 | -
Lysophospholipase L2 (2-acylglycerophosphoglycerol, n-C14:1) | 2-Acyl-sn-glycero-3-phosphoglycerol (n-C14:1) + H2O => Glycerophosphoglycerol + H+ + tetradecenoate (n-C14:1) | cytosol | 3.1.1.5 | CULC22_RS10165 | -
Lysophospholipase L2 (2-acylglycerophosphoglycerol, n-C16:0) | 2-Acyl-sn-glycero-3-phosphoglycerol (n-C16:0) + H2O => Glycerophosphoglycerol + H+ + Hexadecanoate (n-C16:0) | cytosol | 3.1.1.5 | CULC22_RS10165 | -
Lysophospholipase L2 (2-acylglycerophosphoglycerol, n-C16:1) | 2-Acyl-sn-glycero-3-phosphoglycerol (n-C16:1) + H2O => Glycerophosphoglycerol + H+ + Hexadecenoate (n-C16:1) | cytosol | 3.1.1.5 | CULC22_RS10165 | -
Lysophospholipase L2 (2-acylglycerophosphoglycerol, n-C18:0) | 2-Acyl-sn-glycero-3-phosphoglycerol (n-C18:0) + H2O => Glycerophosphoglycerol + H+ + octadecanoate (n-C18:0) | cytosol | 3.1.1.5 | CULC22_RS10165 | -
Lysophospholipase L2 (2-acylglycerophosphoglycerol, n-C18:1) | 2-Acyl-sn-glycero-3-phosphoglycerol (n-C18:1) + H2O => Glycerophosphoglycerol + H+ + octadecenoate (n-C18:1) | cytosol | 3.1.1.5 | CULC22_RS10165 | -
Phosphoethanolamine Cytidyltransferase | CTP + O-phosphonatoethanaminium(1-) + H+ => CDP-ethanolamine(1-) + Diphosphate | cytosol | 2.7.7.14 | CULC22_RS08785 | -
Alkyl Acylglycerol Phosphoethanolamine Transferase | 1-alkyl 2-acylglycerol + CDP-ethanolamine(1-) + H+ => 1-alkyl 2-acylglycerol 3-phosphoethanolamine + CMP + H2O | cytosol | - | CULC22_RS07660 or WP_013911869.1 | -
S-Adenosyl-L-Methionine:Ethanolamine-Phosphate N-Methyltransferase | S-Adenosyl-L-methionine + O-phosphonatoethanaminium(1-) <=> N-methylethanolaminium phosphate(1-) + S-Adenosyl-L-homocysteine + H+ | cytosol | 2.1.1.103 | WP_014836523.1 | -
CTP:N-methylethanolamine-phosphate cytidylyltransferase | N-methylethanolaminium phosphate(1-) + CTP + H+ <=> CDP-N-methylethanolamine + Diphosphate | cytosol | - | CULC22_RS10100 or WP_013912331.1 | -